# RNA polymerase - Kiritimatiella glycovorans
KEGG pathway vbl03020
Organism: Kiritimatiella glycovorans (Prokaryotes > Bacteria > Kiritimatiellota > Kiritimatiella)
Projected from a reference pathway through KEGG orthologs, so not all of it need apply to this organism.
Class: Genetic Information Processing > Transcription

## Genes
  rpoB (L21SP4_01721): DNA-directed RNA polymerase subunit beta [K03043; EC 2.7.7.6]
  rpoC (L21SP4_01720): DNA-directed RNA polymerase subunit beta' [K03046; EC 2.7.7.6]
  rpoA (L21SP4_01689): DNA-directed RNA polymerase subunit alpha [K03040; EC 2.7.7.6]
  L21SP4_01411: hypothetical protein [K03060; EC 2.7.7.6]
